LOC104107882 targets (part 4 of 4)
Nicotiana tomentosiformis, PlantRegMap

Genes with the motif in their promoter, continued:
LOC104118943, LOC104088912, TRNAN-GUU, LOC104097385, LOC104103239, LOC104111079, LOC104094564, LOC104084965, LOC104095737, LOC104106316, LOC104117758, LOC104116402, LOC104090191, LOC104093451, LOC104108047, LOC104086139, LOC104088842, LOC104118189, LOC104088173, LOC104111182, LOC104105934, LOC104113717, LOC104116148, LOC104095243, LOC104118573,
LOC104099892, LOC104093812, LOC104106682, LOC104110938, LOC104093731, LOC104086059, LOC104090772, LOC104090449, LOC104085134, LOC104097946, LOC104110228, LOC104115999, LOC104093372, LOC104112892, LOC104100215, LOC104118490, LOC104111009, LOC104090122, LOC104093902, LOC104090909, LOC104119330, LOC104085086, LOC104104839, LOC104111518, LOC104094158,
LOC104088089, LOC104106293, LOC104119930, LOC104111966, LOC104089257, LOC104085946, LOC104099834, LOC104112560, LOC104089285, LOC104102284, LOC104113019, LOC104093027, LOC104115544, LOC104093007, LOC104085756, LOC104120834, LOC104100095, LOC104089637, LOC104090134, LOC104119022, LOC104088729, LOC104097467, LOC104090473, LOC104095626, LOC104109997,
LOC104093790, LOC104109399, LOC104118162, LOC104114262, LOC104106089, LOC104103201, LOC104087907, LOC104092606, LOC104095544, LOC104113821, LOC104098950, LOC104120407, LOC104121215, LOC104109159, LOC104093686, LOC104090954, LOC104089260, LOC104091804, LOC104108342, LOC104101585, LOC104095668, LOC104088984, LOC104112512, LOC104121085, LOC104109322,
LOC104107316, LOC104119430, LOC104117319, LOC104103964, LOC104088296, LOC104095058, LOC104114330, LOC104084750, LOC104103789, LOC104087801, LOC104105026, LOC104084605, LOC104104341, LOC104092788, LOC104108878, LOC104099836, LOC104088730, LOC104116919, LOC104084487, LOC104094126, LOC104114393, LOC104121701, LOC104086155, LOC104106103, LOC104092724,
LOC104088948, LOC104105484, LOC104091754, LOC104109261, LOC104112735, LOC104091415, LOC104105481, LOC104088149, LOC104098722, LOC104104850, LOC104098086, LOC104119645, LOC104120105, LOC104108703, LOC104120364, LOC104089509, LOC104087707, LOC104093042, LOC104108556, LOC104088110, LOC104102976, LOC104089099, LOC104114478, LOC104100624, LOC104096570,
LOC104098132, LOC104089150, LOC104115974, LOC104103750, LOC104085439, LOC104116578, LOC104101009, LOC104098445, LOC104109584, LOC104085908, LOC104118412, LOC104107591, LOC104113493, LOC104091291, LOC104088422, LOC104090620, LOC104084694, LOC104085525, TRNAR-ACG, LOC104120949, LOC104099145, LOC104109066, LOC104086412, LOC104119831, LOC104101723,
LOC104108676, LOC104101388, LOC104094988, LOC104093453, LOC104111163, LOC104104400, LOC104118030, LOC104111681, LOC104121668, LOC104120835, LOC104095160, LOC104090600, LOC104085005, LOC104110354, TRNAG-UCC, LOC104107989, LOC104113850, LOC104102201, LOC104114775, LOC104086962, LOC104103830, LOC104120157, LOC104103797, LOC104089667, LOC104097664,
LOC104111751, LOC104102520, LOC104117560, LOC104119253, LOC104085076, LOC104094287, LOC104087008, LOC104109955, LOC104088978, LOC104095355, LOC104086250, LOC104095902, LOC104090862, LOC104097356, LOC104092335, LOC104112956, LOC104097765, LOC104096073, LOC104086218, LOC104116530, LOC104110358, LOC104088792, LOC104090009, LOC104091856, LOC104110642,
LOC104090676, LOC104104303, LOC104102718, LOC104109564, LOC104099133, LOC104118183, LOC104107529, LOC104104573, LOC104096176, LOC104109335, LOC104116069, LOC104110247, LOC104099263, LOC104089951, LOC104093465, LOC104087195, LOC104114546, LOC104098999, LOC104092021, LOC104092480, LOC104092906, LOC104090540, LOC104096004, LOC104097101, LOC104121182,
LOC104096390, LOC104093651, LOC104120561, LOC104108308, LOC104110607, LOC104099055, LOC104100742, LOC104102854, LOC104110903, TRNAT-UGU, LOC104117555, LOC104088357, LOC104097455, LOC104104352, LOC104101337, LOC104095806, LOC104113564, LOC104116922, LOC104109626, LOC104085027, LOC104118694, LOC104108479, LOC104107075, LOC104102891, LOC104119632,
LOC104089798, LOC104117944, LOC104089963, LOC104110422, LOC104120961, LOC104118382, LOC104088562, LOC104115758, LOC104116361, LOC104106874, LOC104104189, LOC104101172, LOC104110766, LOC104107968, LOC104100587, LOC104087973, LOC104108854, LOC104120703, LOC104106364, LOC104090576, LOC104094896, LOC104086908, LOC104086683, LOC104117307, LOC104094000,
LOC104101334, LOC104095723, LOC104102464, LOC104108097, LOC104084924, LOC104116853, LOC104086427, LOC104085477, LOC104117521, LOC104085295, LOC104104787, LOC104091243, LOC104099261, LOC104114931, LOC104109849, LOC104099621, LOC104101454, LOC104095703, LOC104084790, LOC104106482, LOC104084722, LOC104098488, LOC104121269, LOC104096376, LOC104121010,
LOC104097661, LOC104091848, LOC104109167, LOC104109073, LOC104089549, LOC104085964, LOC104086112, LOC104105238, LOC104115744, LOC104111614, LOC104103835, LOC104085692, LOC104097502, LOC104120877, LOC104089112, LOC104107380, LOC104106960, LOC104106029, LOC104116079, LOC104086222, LOC104116307, LOC104116750, LOC104112683, LOC104112827, LOC104094683,
LOC104085083, LOC104094717, LOC104103975, LOC104106843, LOC104107307, LOC104098337, LOC104112558, LOC104112748, LOC104112311, LOC104103355, LOC104114155, LOC104114471, LOC104115356, LOC104089561, LOC104112074, LOC104086507, LOC104100459, LOC104107644, LOC104111452, LOC104092847, LOC104116028, LOC104108671, LOC104102411, LOC104118607, LOC104114211,
LOC104096780, LOC104104098, LOC104117674, LOC104104595, LOC104092656, LOC104089716, LOC104117505, LOC104104200, LOC104087001, LOC104116304, LOC104089118, LOC104111146, LOC104100643, LOC104120215, LOC104118399, LOC104098641, LOC104108433, LOC104088864, LOC104111752, LOC104114144, LOC104101433, LOC104091811, LOC104100795, LOC104095437, LOC104115403,
LOC104095923, LOC104119932, LOC104090611, LOC104115417, LOC104101577, LOC104096551, LOC104106465, LOC104086244, LOC104112309, LOC104105539, LOC104121036, LOC104116085, LOC104085939, LOC104096216, LOC104119285, LOC104093870, LOC104107182, LOC104098596, LOC104085694, LOC104113270, LOC104103377, LOC104095778, LOC104085693, LOC104109698, LOC104096292,
LOC104104312, LOC104120591, LOC104114007, LOC104092460, LOC104088166, LOC104085635, LOC104108712, LOC104112150, LOC104119415, LOC104112824, LOC104101780, LOC104086325, LOC104092499, LOC104116214, LOC104093181, LOC104099376, LOC104111295, LOC104113877, LOC104117140, LOC104114280, LOC104110026, LOC104090008, LOC104097818, LOC104085733, LOC104092913,
LOC104117714, LOC104108608, LOC104119048, LOC104099574, LOC104093155, LOC104100416, LOC104089119, LOC104093993, LOC104091069, LOC104097291, LOC104094318, LOC104107144, LOC104120938, LOC104086160, LOC104104882, LOC104105776, LOC104121058, LOC104091436, LOC104091376, LOC104094675, LOC104091934, LOC104097621, LOC104095466, LOC104115209, LOC104108285,
LOC104091569, LOC104117245, LOC104106600, LOC104103909, LOC104121121, LOC104091441, LOC104100018, LOC104099101, LOC104100583, LOC104086314, LOC104118344, LOC104110665, LOC104096908, LOC104112464, LOC104085952, LOC104121125, LOC104113075, LOC104095847, LOC104097368, LOC104110388, LOC104112486, rpl20, LOC104103240, LOC104103049, LOC104098715,
LOC104106012, LOC104110792, LOC104097652, LOC104084806, LOC104102828, LOC104086251, LOC104085284, LOC104091887, LOC104118291, LOC104117805, LOC104097881, LOC104101834, LOC104104330, LOC104114825, LOC104089321, LOC104101419, LOC104110571, LOC104096691, LOC104085155, LOC104108408, LOC104114071, LOC104119715, LOC104102210, LOC104119592, LOC104115382,
LOC104121266, LOC104115533, LOC104103627, LOC104100950, LOC104089646, LOC104118788, LOC104103542, LOC104109609, LOC104110915, LOC104099318, LOC104104364, LOC104113904, LOC104089384, LOC104092988, LOC104114305, LOC104120328, LOC104105113, LOC104097097, LOC104093794, LOC104102576, LOC104089789, LOC104112414, LOC104108658, LOC104117104, LOC104112322,
LOC104105066, LOC104092930, LOC104105095, LOC104095015, LOC104120192, LOC104094217, LOC104086323, LOC104112370, LOC104099360, LOC104110951, LOC104108295, LOC104108041, LOC104119225, LOC104113200, LOC104103068, LOC104089491, LOC104102228, LOC104089559, LOC104121015, LOC104115180, LOC104084438, LOC104084522, LOC104107822, LOC104097138, LOC104102235,
LOC104091991, LOC104095001, LOC104101811, LOC104085710, LOC104098332, LOC104097582, LOC104105950, LOC104107233, LOC104091471, LOC104111895, LOC104114536, LOC104100637, LOC104100833, LOC104117282, LOC104115825, LOC104101866, LOC104095563, LOC104120036, LOC104089227, LOC104111814, LOC104105833, LOC104103820, LOC104085658, LOC104094247, LOC104119779,
LOC104092965, LOC104088471, LOC104098410, LOC104110493, LOC104103369, LOC104100000, LOC104101891, LOC104096642, LOC104091036, LOC104101437, LOC104119644, LOC104119891, LOC104120048, LOC104107699, LOC104118750, LOC104098032, LOC104087919, LOC104113127, LOC104095226, LOC104120901, LOC104120866, LOC104121054, LOC104085226, LOC104116531, LOC104105675,
LOC104120853, LOC104092516, LOC104094048, LOC104115149, LOC104088222, TRNAV-AAC, LOC104118041, LOC104101761, LOC104109056, LOC104099816, LOC104095381, LOC104104198, LOC104109493, LOC104093463, LOC104085897, LOC104088224, LOC104107856, LOC104085327, LOC104086605, LOC104116500, LOC104088843, LOC104121558, LOC104112617, LOC104091840, LOC104109748,
LOC104089373, LOC104118301, LOC104108351, LOC104098981, LOC104115563, LOC104085794, LOC104097764, LOC104093689, LOC104084874, LOC104118406, LOC104114868, LOC104116113, LOC104113287, LOC104109483, LOC104107348, LOC104085967, LOC104116648, LOC104104143, LOC104086375, LOC104120573, LOC104105811, LOC104092508, LOC104104608, LOC104100678, LOC104097536,
LOC104089193, LOC104113646, LOC104116122, LOC104085940, LOC104098479, LOC104098036, LOC104093833, LOC104109141, LOC104108593, LOC104097929, LOC104098531, LOC104092386, LOC104088066, LOC104096023, LOC104120830, LOC104101630, LOC104106857, LOC104086220, LOC104109606, TRNAS-CGA, LOC104101685, LOC104114755, LOC104114446, LOC104105632, LOC104110787,
LOC104120349, LOC104090007, LOC104103580, LOC104106314, LOC104109196, LOC104119438, LOC104113347, LOC104096769, LOC104108490, LOC104108398, LOC104107882, LOC104087761, LOC104094781, LOC104111936, LOC104097362, LOC104113462, LOC104110744, LOC104105805, LOC104085821, LOC104114772, LOC104098864, LOC104094115, LOC104112695, LOC104109101, LOC104110179,
LOC104094593, LOC104118881, LOC104111286, LOC104116667, LOC104101588, LOC104109158, LOC104109717, LOC104103928, LOC104120870, LOC104100214, LOC104114373, LOC104120324, LOC104086474, LOC104085320, LOC104085833, LOC104085726, LOC104105004, LOC104114848, LOC104119419, LOC104091320, LOC104097084, LOC104086389, LOC104111223, LOC104087146, LOC104090328,
LOC104090578, LOC104118118, LOC104113840, LOC104097299, LOC104100336, LOC104085493, LOC104090848, LOC104086865, LOC104117286, LOC104118384, LOC104092328, LOC104102368, LOC104088687, LOC104111058, LOC104113174, LOC104114031, LOC104097180, LOC104099744, LOC104105959, LOC104091088, LOC104086431, LOC104094535, LOC104097554, LOC104119414, LOC104097139,
LOC104104718, LOC104094408, LOC104118572, LOC104109617, LOC104092385, LOC104118044, LOC104117302, LOC104116197, LOC104117828, LOC104091814, LOC104093178, LOC104103523, LOC104114437, LOC104120978, LOC104101715, LOC104093170, LOC104093700, LOC104120687, LOC104110244, LOC104095395, LOC104114822, LOC104102988, LOC104086535, LOC104103648, LOC104094469,
LOC104088477, LOC104095490, LOC104121177, LOC104117984, LOC104117508, LOC104098293, LOC104105605, LOC104117719, LOC104108370, LOC104115479, LOC104111864, LOC104099462, LOC104091689, LOC104085466, LOC104101871, LOC104100547, TRNAF-GAA, LOC104092250, LOC104108248, LOC104110522, LOC104117614, LOC104118179, LOC104111688, LOC104119180, LOC104085153,
LOC104100428, LOC104093311, LOC104086719, LOC104101828, LOC104098695, LOC104107772, LOC104086018, LOC104120842, LOC104093481, LOC104118199, LOC104119988, LOC104109368, LOC104089045, LOC104109721, LOC104106188, LOC104107538, LOC104095855, LOC104096995, LOC104095802, LOC104110908, LOC104092993, LOC104096851, LOC104092380, LOC104092763, LOC104120513,
LOC104117600, LOC104105249, LOC104099556, LOC104098924, LOC104092820, LOC104095350, LOC104098841, LOC104089086, LOC104115057, LOC104098170, LOC104093753, LOC104112906, LOC104104584, LOC104091066, LOC104116372, LOC104113828, LOC104115377, LOC104092933, LOC104114401, LOC104088094, LOC104115327, LOC104104009, LOC104105778, LOC104118803, LOC104116292,
LOC104093003, LOC104084535, LOC104118128, LOC104094933, LOC104097550, LOC104121546, LOC104115473, LOC104097697, LOC104097694, LOC104086828, LOC104094839, LOC104104108, LOC104111379, LOC104106953, LOC104109516, LOC104107920, LOC104105152, LOC104097507, LOC104097406, LOC104091783, LOC104087354, LOC104107504, LOC104120579, LOC104091208, LOC104105228,
LOC104099301, LOC104092802, LOC104098359, LOC104100290, LOC104097527, LOC104115873, LOC104116441, LOC104093911, LOC104106512, LOC104100873, LOC104097471, LOC104096923, LOC104094860, LOC104099153, LOC104090596, LOC104090993, LOC104118972, LOC104103855, LOC104096992, LOC104120685, petN, trnH, LOC104110057, LOC104099976, LOC104101353,
LOC104116447, LOC104094271, LOC104094093, LOC104094138, LOC104096017, LOC104087342, LOC104085043, LOC104115861, LOC104091872, LOC104116634, LOC104098689, LOC104097838, LOC104120287, LOC104095021, LOC104100469, LOC104115227, LOC104088557, LOC104103455, LOC104088136, LOC104098454, LOC104093533, LOC104111289, LOC104099389, LOC104120725, LOC104119781,
LOC104088189, LOC104110367, LOC104097656, LOC104089663, LOC104112646, LOC104099209, LOC104104589, LOC104101430, LOC104116700, LOC104119993, LOC104113686, LOC104112098, LOC104115647, LOC104084879, LOC104113004, LOC104085948, LOC104121165, LOC104102335, rpl22, LOC104119500, LOC104087637, LOC104117025, LOC104086420, LOC104084484, LOC104110288,
LOC104095362, LOC104113522, LOC104115965, LOC104119936, LOC104111073, LOC104105889, LOC104089499, LOC104088637, LOC104112904, LOC104116504, LOC104116489, LOC104113617, LOC104090374, LOC104108126, LOC104121649, LOC104086604, LOC104107903, LOC104085193, LOC104116381, LOC104105892, LOC104115649, LOC104095348, LOC104097255, LOC104092207, LOC104110826,
LOC104092497, LOC104109391, LOC104111696, LOC104114376, LOC104111006, LOC104098653, LOC104107319, LOC104115867, LOC104087472, LOC104109802, LOC104096459, LOC104121568, LOC104091169, LOC104087832, LOC104091673, LOC104105715, LOC104085409, LOC104109934, LOC104111231, LOC104116114, LOC104097676, LOC104100776, trnL, LOC104098163, LOC104114158,
LOC104099405, LOC104089122, LOC104117483, LOC104085034, LOC104119273, LOC104116134, LOC104114811, LOC104097489, LOC104090671, LOC104097176, LOC104107867, LOC104092513, LOC104114505, LOC104088134, LOC104099957, LOC104100323, LOC104093898, LOC104120005, LOC104101072, LOC104089128, LOC104096108, LOC104121332, LOC104090911, LOC104087496, LOC104093253,
LOC104086981, LOC104102666, LOC104110686, LOC104108100, LOC104093866, LOC104117077, LOC104119943, LOC104107791, LOC104097568, LOC104088624, LOC104119424, LOC104100113, LOC104108074, LOC104121454, LOC104098189, LOC104092559, LOC104120185, LOC104096259, LOC104109547, LOC104092599, LOC104118026, LOC104093723, LOC104089819, LOC104100792, LOC104121219,
LOC104092816, LOC104117417, LOC104090280, LOC104119557, LOC104096075, LOC104085082, LOC104121167, LOC104094911, LOC104096283, LOC104104576, LOC104103382, LOC104087678, LOC104112281, LOC104093977, LOC104107128, LOC104119753, LOC104107417, LOC104093595, LOC104097007, LOC104114691, LOC104116721, LOC104101712, LOC104119752, LOC104087386, LOC104096619,
LOC104092253, LOC104092210, LOC104118127, LOC104103710, LOC104088911, LOC104114235, LOC104111211, LOC104106607, LOC104089189, LOC104099693, LOC104110440, LOC104108389, LOC104084847, LOC104086362, LOC104102694, LOC104121287, LOC104115324, LOC104099803, LOC104085573, LOC104104847, LOC104105930, LOC104106070, LOC104098988, LOC104096330, LOC104109629,
LOC104109130, LOC104094368, LOC104106365, LOC104087227, LOC104085389, LOC104093406, LOC104097075, LOC104089901, LOC104109245, LOC104090639, LOC104113479, LOC104086710, LOC104097020, LOC104110299, LOC104112182, LOC104092405, LOC104096800, LOC104114980, LOC104111558, LOC104118756, LOC104117759, LOC104113591, LOC104104537, LOC104112825, LOC104119660,
LOC104098039, LOC104104024, LOC104104127, LOC104119522, LOC104110666, LOC104089745, LOC104107120, LOC104119945, LOC104117267, LOC104114213, LOC104109840, LOC104102855, LOC104100263, LOC104112567, LOC104090820, LOC104101616, LOC104086440, LOC104118250, LOC104097168, LOC104087231, LOC104106900, LOC104089585, LOC104097872, LOC104110403, LOC104105069,
LOC104117237, LOC104091199, LOC104093227, LOC104109539, LOC104107352, LOC104089484, LOC104114603, LOC104110236, LOC104120489, LOC104103345, LOC104094484, LOC104093037, LOC104120076, LOC104111592, LOC104095904, LOC104092374, TRNAL-AAG, LOC104091525, LOC104085555, LOC104087428, LOC104109281, LOC104101735, LOC104090647, LOC104119301, LOC104117721,
LOC104096466, LOC104099915, LOC104112645, LOC104099833, LOC104119771, LOC104096593, LOC104093981, LOC104096478, LOC104095454, LOC104121093, LOC104114188, LOC104085596, LOC104112363, LOC104089927, LOC104090200, LOC104112786, LOC104111588, LOC104104342, LOC104117063, LOC104089522, LOC104097595, LOC104105758, LOC104116829, LOC104104340, LOC104107503,
LOC104121253, LOC104107919, LOC104092632, LOC104097256, LOC104116484, LOC104087542, LOC104108324, LOC104095766, LOC104092246, LOC104104577, LOC104114852, LOC104094658, LOC104115615, LOC104115108, LOC104120397, LOC104102122, LOC104096012, LOC104117124, LOC104096396, LOC104106569, LOC104112674, LOC104093195, LOC104101101, LOC104105592, LOC104099264,
LOC104098585, LOC104086650, LOC104114496, LOC104114341, LOC104121149, LOC104104680, LOC104095709, LOC104099482, LOC104111413, LOC104107557, LOC104107111, LOC104086739, LOC104117965, LOC104118551, LOC104116287, LOC104102217, LOC104110720, LOC104120269, LOC104087321, LOC104120217, LOC104095478, LOC104094121, LOC104089287, LOC104114511, LOC104102466,
LOC104106823, LOC104100108, LOC104116672, LOC104095273, LOC104102566, LOC104116548, LOC104101725, LOC104100478, LOC104103900, LOC104110588, LOC104117904, LOC104091795, LOC104092473, LOC104105742, LOC104121465, LOC104117343, LOC104101199, LOC104107724, TRNAS-GGA, LOC104089752, LOC104102980, LOC104118364, LOC104087443, LOC104101323, LOC104117968,
LOC104099813, LOC104090433, LOC104090179, LOC104107519, LOC104103152, LOC104110599, LOC104117545, LOC104104422, LOC104103030, LOC104098184, LOC104098313, LOC104106455, LOC104085297, LOC104111674, LOC104115717, LOC104089153, LOC104099416, LOC104098168, LOC104104614, LOC104121205, LOC104110735, LOC104089466, LOC104115753, LOC104120665, LOC104089552,
LOC104098417, LOC104114147, LOC104086397, LOC104104287, LOC104098497, LOC104094189, LOC104120958, LOC104113993, LOC104088338, LOC104119072, LOC104115441, LOC104100375, LOC104113181, LOC104108747, LOC104116557, LOC104120837, LOC104118057, LOC104086460, LOC104102339, LOC104086295, LOC104111834, LOC104115345, LOC104111044, LOC104108716, LOC104087029,
LOC104092787, LOC104114040, LOC104101523, LOC104087903, LOC104100591, LOC104092892, LOC104116876, LOC104112337, LOC104104655, LOC104110583, LOC104106937, LOC104121373, LOC104084568, LOC104114295, LOC104118854, LOC104094686, LOC104097104, LOC104093576, LOC104108327, LOC104088232, LOC104102805, LOC104091869, LOC104091152, LOC104115536, LOC104113483,
LOC104086261, LOC104104548, LOC104110537, LOC104090066, LOC104107841, LOC104089017, LOC104116003, LOC104091336, LOC104085876, LOC104103165, LOC104108856, LOC104096476, LOC104111193, LOC104119118, LOC104106689, LOC104120466, TRNAL-UAA, LOC104101582, LOC104109487, LOC104120015, LOC104113854, LOC104101509, LOC104092263, LOC104089001, trnY,
LOC104098611, LOC104096730, LOC104085678, LOC104109362, LOC104106026, LOC104114929, LOC104103022, LOC104111934, LOC104090089, LOC104116760, LOC104114528, LOC104086687, LOC104089340, LOC104093090, LOC104105902, LOC104100337, LOC104090209, LOC104099525, LOC104091077, LOC104094186, LOC104107260, LOC104098089, LOC104120939, LOC104117579, LOC104088474,
LOC104100340, LOC104085326, LOC104091345, LOC104102680, LOC104116705, LOC104085430, LOC104089981, LOC104117546, LOC104119916, LOC104120259, LOC104092779, LOC104102915, LOC104107459, LOC104107881, LOC104097040, LOC104117367, LOC104110509, LOC104120358, LOC104101436, LOC104086983, LOC104104919, LOC104115432, LOC104107456, LOC104121077, LOC104118975,
LOC104120346, LOC104094172, LOC104100423, LOC104109723, LOC104091434, LOC104115791, LOC104121357, LOC104114108, LOC104105347, LOC104107073, LOC104116680, LOC104109021, LOC104101024, LOC104110461, LOC104121230, LOC104104113, LOC104084830, LOC104099395, LOC104115532, LOC104109894, LOC104106733, LOC104108161, LOC104111346, LOC104114208, LOC104091641,
LOC104097269, LOC104090582, LOC104088275, LOC104118951, LOC104112592, LOC104084515, LOC104085986, LOC104112618, LOC104116142, LOC104120659, LOC104091957, LOC104085131, LOC104107956, LOC104108021, LOC104101434, LOC104094017, LOC104107599, LOC104101686, LOC104098040, LOC104093013, LOC104099044, LOC104096832, LOC104112027, LOC104093260, LOC104086015,
LOC104114774, LOC104111297, LOC104096669, LOC104097868, LOC104085947, LOC104105815, LOC104095079, LOC104101773, LOC104115111, LOC104117127, LOC104119190, LOC104087328, LOC104086978, LOC104099071, LOC104092010, LOC104114639, LOC104113669, LOC104094665, LOC104095650, LOC104108069, LOC104101347, LOC104118561, LOC104097464, LOC104120242, LOC104091707,
LOC104097842, LOC104092266, LOC104107370, LOC104096296, LOC104094907, LOC104106074, LOC104108374, LOC104093910, LOC104106594, LOC104111179, LOC104101311, LOC104120469, LOC104112846, LOC104118272, LOC104085935, LOC104111523, LOC104119766, LOC104104074, LOC104113639, LOC104118443, LOC104094317, LOC104098406, LOC104102493, LOC104098245
